Coenzyme metabolism > iron-sulfur cluster assembly machinery > mitochondrial ISC system > export machinery > sulfhydryl oxidase (ERV1)
Capsicum annuum, MapMan bin assignment (PLAZA 5.0)

Identifier: 7.11.2.3.2
Parent bin: Coenzyme metabolism > iron-sulfur cluster assembly machinery > mitochondrial ISC system > export machinery

Genes assigned to this bin (1):
- CAN.G689.10
